A KEGG organism pathway
Organism: Rhodovulum sp. P5 (Prokaryotes > Bacteria > Alphaproteobacteria > Rhodovulum)
Projected from a reference pathway through KEGG orthologs, so not all of it need apply to this organism.

Reactions
  Galactitol => D-Tagatose. Galactitol + NAD+ <=> D-Tagatose + NADH + H+ (R02928, EC 1.1.1.16). Catalysed by galactitol 2-dehydrogenase / sorbitol dehydrogenase: RGUI_0089.
  D-Tagatose 6-phosphate <=> D-Tagatose 1,6-bisphosphate. D-Tagatose 6-phosphate + ATP <=> D-Tagatose 1,6-bisphosphate + ADP (R03236, EC 2.7.1.11). Catalysed by 6-phosphofructokinase 2: RGUI_0563.
  D-Tagatose 6-phosphate <=> D-Tagatose 1,6-bisphosphate. CTP + D-Tagatose 6-phosphate <=> CDP + D-Tagatose 1,6-bisphosphate (R03237, EC 2.7.1.11). Catalysed by 6-phosphofructokinase 2: RGUI_0563.
  D-Tagatose 6-phosphate <=> D-Tagatose 1,6-bisphosphate. UTP + D-Tagatose 6-phosphate <=> UDP + D-Tagatose 1,6-bisphosphate (R03238, EC 2.7.1.11). Catalysed by 6-phosphofructokinase 2: RGUI_0563.
  D-Tagatose 6-phosphate <=> D-Tagatose 1,6-bisphosphate. ITP + D-Tagatose 6-phosphate <=> IDP + D-Tagatose 1,6-bisphosphate (R03239, EC 2.7.1.11). Catalysed by 6-phosphofructokinase 2: RGUI_0563.
  alpha-D-Glucose <=> alpha-D-Glucose 6-phosphate. ATP + alpha-D-Glucose <=> ADP + alpha-D-Glucose 6-phosphate (R01786, EC 2.7.1.2). Catalysed by glucokinase: RGUI_3518.
  Sucrose => D-Glucose + D-Fructose. Sucrose + H2O <=> D-Fructose + D-Glucose (R00801, EC 3.2.1.20). Catalysed by alpha-glucosidase: RGUI_4304.
  D-Glucose 1-phosphate <=> UDP-glucose. UTP + D-Glucose 1-phosphate <=> Diphosphate + UDP-glucose (R00289, EC 2.7.7.9). Catalysed by UTP--glucose-1-phosphate uridylyltransferase: RGUI_2561.
  D-Glucose 1-phosphate <=> alpha-D-Glucose 6-phosphate (R00959, EC 5.4.2.2). Catalysed by phosphoglucomutase: RGUI_1793.

This pathway is Galactose metabolism - Rhodovulum sp. P5.
KEGG pathway rhc00052
Class: Metabolism > Carbohydrate metabolism
